EMBL GEMs Maritimibacter alkaliphilus HTCC2654: Amino Acid Metabolism
Organism: Maritimibacter alkaliphilus HTCC2654
5 reactions and 4 genes.
The model file names no subsystems; reactions are grouped by the subsystem or pathway that their identifiers have in BiGG, VMH, KEGG or MetaCyc, so a group may be only a fragment of its pathway.

1. L-alanine dehydrogenase (ALAD_L), EC 1.4.1.1
   L-Alanine + H2O + NAD+ -> H+ + NADH + Ammonium + Pyruvate  (cytosol)
   Genes: WP_008333556.1

2. Ornithine transacetylase (ORNTAC), EC 2.3.1.35
   N2-Acetyl-L-ornithine + L-Glutamate <-> N-Acetyl-L-glutamate + Ornithine  (cytosol)
   Genes: WP_008329593.1 or WP_008332444.1

3. Phenylacetate-CoA ligase (hydroxyphenylacetate) (PACCOAL2), EC 6.2.1.-
   ATP + CoA + 4-Hydroxyphenylacetate -> AMP + Diphosphate + 4 Hydroxyphenylacetyl CoA C29H42N7O18P3S  (cytosol)
   Genes: WP_008330032.1

4. Phenylacetate-CoA ligase (indoleacetate) (PACCOAL3)
   ATP + CoA + Indole 3 acetate -> AMP + Diphosphate + S-2-(indol-3-yl)acetyl-CoA  (cytosol)
   Genes: WP_008330032.1

5. Phosphoserine:homoserine phosphotransferase (STPT1)
   L-Homoserine + O-Phospho-L-serine -> O-Phospho-L-homoserine + L-Serine  (cytosol)